Eucgr.H01659 targets (part 2 of 2)
Eucalyptus grandis, PlantRegMap

Method: promoter scan with the factor's binding motif, no further support

Genes with the motif in their promoter, continued:
Eucgr.A02089, Eucgr.C00104, Eucgr.F00083, Eucgr.K03320, Eucgr.D01688, Eucgr.L03286, Eucgr.F02792, Eucgr.F02988, Eucgr.F03229, Eucgr.A00607, Eucgr.H04082, Eucgr.L00935, Eucgr.H04593, Eucgr.F03736, Eucgr.J02545, Eucgr.K00117, Eucgr.K02679, Eucgr.E01335, Eucgr.C02511, Eucgr.G01045, Eucgr.H01664, Eucgr.H04076, Eucgr.F01225, Eucgr.C00583, Eucgr.A00913,
Eucgr.L01338, Eucgr.A00828, Eucgr.C02149, Eucgr.E01578, Eucgr.J01938, Eucgr.K01960, Eucgr.J00539, Eucgr.K02946, Eucgr.H00557, Eucgr.L01093, Eucgr.L03351, Eucgr.K03077, Eucgr.C03702, Eucgr.C02092, Eucgr.I02336, Eucgr.G03035, Eucgr.H04666, Eucgr.C01179, Eucgr.C01234, Eucgr.C00742, Eucgr.C01107, Eucgr.L02104, Eucgr.K00180, Eucgr.A01604, Eucgr.C03804,
Eucgr.I01351, Eucgr.K03337, Eucgr.D01846, Eucgr.F02158, Eucgr.F00182, Eucgr.G00084, Eucgr.B03206, Eucgr.F04373, Eucgr.H02748, Eucgr.J02587, Eucgr.K03042, Eucgr.J01324, Eucgr.I01395, Eucgr.F01662, Eucgr.C00788, Eucgr.K03572, Eucgr.C03781, Eucgr.K03178, Eucgr.H00474, Eucgr.B03161, Eucgr.J00889, Eucgr.E03165, Eucgr.B02912, Eucgr.F01619, Eucgr.L01297,
Eucgr.E01902, Eucgr.H04888, Eucgr.C01302, Eucgr.A00642, Eucgr.H00809, Eucgr.C01277, Eucgr.C02426, Eucgr.J00877, Eucgr.I00930, Eucgr.H00824, Eucgr.K00942, Eucgr.E01138, Eucgr.J01182, Eucgr.K02481, Eucgr.C03661, Eucgr.B03093, Eucgr.K01270, Eucgr.I02678, Eucgr.L02879, Eucgr.K02006, Eucgr.G02675, Eucgr.H01774, Eucgr.K01561, Eucgr.A02778, Eucgr.K03201,
Eucgr.K01946, Eucgr.C02733, Eucgr.F04480, Eucgr.G02866, Eucgr.D01624, Eucgr.K01535, Eucgr.H01029, Eucgr.H02636, Eucgr.D00013, Eucgr.A01980, Eucgr.L01068, Eucgr.I01812, Eucgr.E00854, Eucgr.H00656, Eucgr.I01891, Eucgr.L00533, Eucgr.G01732, Eucgr.B03170, Eucgr.I02432, Eucgr.J01792, Eucgr.H01524, Eucgr.F00905, Eucgr.B00140, Eucgr.G01610, Eucgr.E00540,
Eucgr.B03293, Eucgr.H04490, Eucgr.E01129, Eucgr.B00490, Eucgr.H03266, Eucgr.F00132, Eucgr.C00569, Eucgr.E00650, Eucgr.J01727, Eucgr.E03323, Eucgr.C01671, Eucgr.K01225, Eucgr.B03983, Eucgr.C00674, Eucgr.F00805, Eucgr.E03920, Eucgr.D01704, Eucgr.I01574, Eucgr.K02438, Eucgr.E03923, Eucgr.H01513, Eucgr.H02323, Eucgr.J00717, Eucgr.I01129, Eucgr.L02565,
Eucgr.H03261, Eucgr.J00902, Eucgr.C04135, Eucgr.F02045, Eucgr.H02489, Eucgr.I01277, Eucgr.G02425, Eucgr.L02337, Eucgr.L01053, Eucgr.B01586, Eucgr.D02593, Eucgr.G01765, Eucgr.H01279, Eucgr.K00169, Eucgr.A02953, Eucgr.B00165, Eucgr.F02271, Eucgr.C04220, Eucgr.F03597, Eucgr.C01580, Eucgr.E02173, Eucgr.B01009, Eucgr.H02913, Eucgr.H04725, Eucgr.F01814,
Eucgr.J03118, Eucgr.K01164, Eucgr.H03228, Eucgr.C00072, Eucgr.L02245, Eucgr.H01204, Eucgr.G03239, Eucgr.D01844, Eucgr.E01055, Eucgr.J02892, Eucgr.K03580, Eucgr.A01845, Eucgr.E01008, Eucgr.I01020, Eucgr.F00668, Eucgr.E02128, Eucgr.A01430, Eucgr.B03358, Eucgr.H00398, Eucgr.I00130, Eucgr.G02813, Eucgr.A01154, Eucgr.L01317, Eucgr.K01060, Eucgr.K01300,
Eucgr.B00531, Eucgr.J00651, Eucgr.H01281, Eucgr.E02047, Eucgr.K00590, Eucgr.F03805, Eucgr.B03380, Eucgr.B02593, Eucgr.K01980, Eucgr.J01943, Eucgr.L02186, Eucgr.A01653, Eucgr.G00074, Eucgr.L02857, Eucgr.I02760, Eucgr.E02434, Eucgr.H04667, Eucgr.E01206, Eucgr.J01769, Eucgr.B01414, Eucgr.E02765, Eucgr.D01359, Eucgr.K01351, Eucgr.L01842, Eucgr.I00512,
Eucgr.B03095, Eucgr.H02619, Eucgr.L00001, Eucgr.C03004, Eucgr.E03984, Eucgr.A00095, Eucgr.B01292, Eucgr.K01492, Eucgr.L02823, Eucgr.H01420, Eucgr.J02224, Eucgr.L01934, Eucgr.F01800, Eucgr.H00563, Eucgr.F04035, Eucgr.G03403, Eucgr.F03253, Eucgr.H00454, Eucgr.C02768, Eucgr.A00353, Eucgr.I02211, Eucgr.K02538, Eucgr.K02312, Eucgr.E01740, Eucgr.F04380,
Eucgr.A01566, Eucgr.I02206, Eucgr.A01848, Eucgr.J00322, Eucgr.K02987, Eucgr.I00057, Eucgr.I00891, Eucgr.K00402, Eucgr.F02212, Eucgr.E04059, Eucgr.D00185, Eucgr.E00832, Eucgr.J03082, Eucgr.H03552, Eucgr.H00223, Eucgr.C00983, Eucgr.G02730, Eucgr.L02099, Eucgr.K01299, Eucgr.G01707, Eucgr.I02789, Eucgr.F02969, Eucgr.F04386, Eucgr.G02549, Eucgr.J02239,
Eucgr.H00606, Eucgr.D01966, Eucgr.E02430, Eucgr.E01638, Eucgr.C03149, Eucgr.B00336, Eucgr.H03031, Eucgr.C04269, Eucgr.J00747, Eucgr.F00771, Eucgr.D02067, Eucgr.H04867, Eucgr.K01267, Eucgr.G00873, Eucgr.B00158, Eucgr.C01233, Eucgr.L02509, Eucgr.B03667, Eucgr.G03301, Eucgr.G01240, Eucgr.H00686, Eucgr.B02275, Eucgr.I02476, Eucgr.A01929, Eucgr.H00025,
Eucgr.I01959, Eucgr.F03646, Eucgr.G03171, Eucgr.B02114, Eucgr.G01292, Eucgr.I02004, Eucgr.B02370, Eucgr.J00109, Eucgr.K03017, Eucgr.D01061, Eucgr.J02077, Eucgr.D01909, Eucgr.L03401, Eucgr.C00670, Eucgr.H03875, Eucgr.J01374, Eucgr.L01256, Eucgr.C01300, Eucgr.D01808, Eucgr.F03163, Eucgr.G00444, Eucgr.E00630, Eucgr.B03744, Eucgr.I01726, Eucgr.I00209,
Eucgr.C02307, Eucgr.C01686, Eucgr.L03259, Eucgr.C03174, Eucgr.I00218, Eucgr.F02382, Eucgr.A02267, Eucgr.B02247, Eucgr.G01979, Eucgr.K03205, Eucgr.J01918, Eucgr.B02854, Eucgr.E02579, Eucgr.E02060, Eucgr.J00814, Eucgr.I02523, Eucgr.D00967, Eucgr.J00429, Eucgr.F03748, Eucgr.B01030, Eucgr.K02889, Eucgr.L00038, Eucgr.A02767, Eucgr.C02185, Eucgr.H00928,
Eucgr.H03229, Eucgr.G01988, Eucgr.F01707, Eucgr.B02787, Eucgr.I02459, Eucgr.G02511, Eucgr.I02439, Eucgr.G02873, Eucgr.G03386, Eucgr.D00416, Eucgr.A02345, Eucgr.G02112, Eucgr.L02441, Eucgr.G01791, Eucgr.I02173, Eucgr.E00435, Eucgr.F00930, Eucgr.A02200, Eucgr.H01868, Eucgr.F04089, Eucgr.E02081, Eucgr.H02515, Eucgr.E01334, Eucgr.K02857, Eucgr.B01105,
Eucgr.J00105, Eucgr.B01062, Eucgr.C04031, Eucgr.F01180, Eucgr.F00038, Eucgr.A02127, Eucgr.I01989, Eucgr.D00282, Eucgr.C00780, Eucgr.I01350, Eucgr.E01904, Eucgr.B01359, Eucgr.K03012, Eucgr.F03392, Eucgr.I00322, Eucgr.I02717, Eucgr.D02382, Eucgr.I02583, Eucgr.E02757, Eucgr.B02697, Eucgr.F01853, Eucgr.F00376, Eucgr.F03076, Eucgr.B02271, Eucgr.J01514,
Eucgr.G00633, Eucgr.I01931, Eucgr.J01125, Eucgr.D02267, Eucgr.J01170, Eucgr.C03009, Eucgr.A00052, Eucgr.D00111, Eucgr.H04086, Eucgr.B00624, Eucgr.H02781, Eucgr.F04466, Eucgr.H01520, Eucgr.L02525, Eucgr.D02498, Eucgr.B01988, Eucgr.D02443, Eucgr.A00890, Eucgr.H00045, Eucgr.L01356, Eucgr.B00432, Eucgr.H00488, Eucgr.A01513, Eucgr.K01670, Eucgr.A02024,
Eucgr.I01233, Eucgr.G01706, Eucgr.H03443, Eucgr.B00877, Eucgr.G02725, Eucgr.E00642, Eucgr.D02450, Eucgr.I01766, Eucgr.D02016, Eucgr.A00855, Eucgr.E01779, Eucgr.L02314, Eucgr.J00206, Eucgr.A01004, Eucgr.A01834, Eucgr.B00148, Eucgr.E00180, Eucgr.A02460, Eucgr.E01579, Eucgr.G01923, Eucgr.D02203, Eucgr.B01541, Eucgr.F04230, Eucgr.G03282, Eucgr.H02008,
Eucgr.D01354, Eucgr.L00040, Eucgr.J00013, Eucgr.D02578, Eucgr.F01633, Eucgr.K01257, Eucgr.J02392, Eucgr.D00619, Eucgr.H01264, Eucgr.D01713, Eucgr.J01723, Eucgr.K02030, Eucgr.H00078, Eucgr.B00088, Eucgr.J02250, Eucgr.L01474, Eucgr.H01728, Eucgr.F02609, Eucgr.L03057, Eucgr.C02812, Eucgr.A02654, Eucgr.A02473, Eucgr.L01420, Eucgr.L01473, Eucgr.E04055,
Eucgr.J00989, Eucgr.B00333, Eucgr.F03051, Eucgr.A02510, Eucgr.G02081, Eucgr.G01741, Eucgr.F01442, Eucgr.D02052, Eucgr.K03363, Eucgr.E01476, Eucgr.J00240, Eucgr.I00327, Eucgr.C00113, Eucgr.D02208, Eucgr.I02352, Eucgr.H01181, Eucgr.G00019, Eucgr.E01414, Eucgr.B01859, Eucgr.C02263, Eucgr.A02431, Eucgr.K01988, Eucgr.F03257, Eucgr.K03598, Eucgr.A01710,
Eucgr.D02539, Eucgr.F03712, Eucgr.D01232, Eucgr.E02495, Eucgr.K02868, Eucgr.I01562, Eucgr.B01217, Eucgr.E03668, Eucgr.B03764, Eucgr.J00858, Eucgr.L00048, Eucgr.B02158, Eucgr.B00174, Eucgr.D02368, Eucgr.D01802, Eucgr.A00794, Eucgr.B01665, Eucgr.C00851, Eucgr.K03405, Eucgr.B03553, Eucgr.C01266, Eucgr.D01674, Eucgr.G02785, Eucgr.C04268, Eucgr.K03202,
Eucgr.I01789, Eucgr.B01324, Eucgr.B00734, Eucgr.H03957, Eucgr.J02415, Eucgr.C03863, Eucgr.L00043, Eucgr.K00713, Eucgr.K02211, Eucgr.C03943, Eucgr.L02203, Eucgr.D02237, Eucgr.A01775, Eucgr.B02112, Eucgr.I01146, Eucgr.G02078, Eucgr.H01609, Eucgr.B00292, Eucgr.C00642, Eucgr.J02602, Eucgr.I01543, Eucgr.H05056, Eucgr.K02734, Eucgr.J02193, Eucgr.B00338,
Eucgr.J00881, Eucgr.L01449, Eucgr.C02735, Eucgr.L00152, Eucgr.F03126, Eucgr.E01146, Eucgr.E00593, Eucgr.H00957, Eucgr.G01343, Eucgr.H03378, Eucgr.F03952, Eucgr.F02752, Eucgr.C03424, Eucgr.A01914, Eucgr.H00329, Eucgr.H00871, Eucgr.A01649, Eucgr.D00186, Eucgr.J02568, Eucgr.B01905, Eucgr.E01405, Eucgr.K01801, Eucgr.L01291, Eucgr.E03166, Eucgr.B01581,
Eucgr.C02330, Eucgr.B03639, Eucgr.F00188, Eucgr.I02115, Eucgr.L02437, Eucgr.E01030, Eucgr.F03317, Eucgr.C03982, Eucgr.K02986, Eucgr.H04568, Eucgr.K01600, Eucgr.K00352, Eucgr.E02848, Eucgr.C02104, Eucgr.F01559, Eucgr.H01949, Eucgr.D01128, Eucgr.F04214, Eucgr.K03366, Eucgr.B03067, Eucgr.K01262, Eucgr.A02386, Eucgr.G01609, Eucgr.C02765, Eucgr.H04812,
Eucgr.E00572, Eucgr.G03359, Eucgr.A02709, Eucgr.B02320, Eucgr.G02638, Eucgr.F00421, Eucgr.C02463, Eucgr.H04840, Eucgr.K03015, Eucgr.L02439, Eucgr.C03173, Eucgr.J00652, Eucgr.I00521, Eucgr.D01222, Eucgr.K00865, Eucgr.J00178, Eucgr.F03084, Eucgr.J00315, Eucgr.C02506, Eucgr.A00241, Eucgr.H01690, Eucgr.I02231, Eucgr.F00710, Eucgr.K03104, Eucgr.H00056,
Eucgr.C00797, Eucgr.H00106, Eucgr.K02783, Eucgr.H04723, Eucgr.G02332, Eucgr.D02372, Eucgr.L03660, Eucgr.B01553, Eucgr.J00662, Eucgr.E01659, Eucgr.K00734, Eucgr.B01552, Eucgr.H01356, Eucgr.K00934, Eucgr.K00255, Eucgr.H00846, Eucgr.F02298, Eucgr.C04134, Eucgr.B02720, Eucgr.K01766, Eucgr.A00253, Eucgr.F04025, Eucgr.H04088, Eucgr.L01927, Eucgr.F00974,
Eucgr.J00905, Eucgr.F02675, Eucgr.C03461, Eucgr.E02481, Eucgr.A00781, Eucgr.G02441, Eucgr.I02672, Eucgr.E02046, Eucgr.L00987, Eucgr.I00977, Eucgr.L01282, Eucgr.H02712, Eucgr.H02854, Eucgr.L02510, Eucgr.H02079, Eucgr.D02215, Eucgr.G02773, Eucgr.E00539, Eucgr.K00390, Eucgr.H00092, Eucgr.K02733, Eucgr.H04432, Eucgr.H04212, Eucgr.G01839, Eucgr.B03487,
Eucgr.H00599, Eucgr.H04905, Eucgr.E03355, Eucgr.D01382, Eucgr.K02764, Eucgr.L00009, Eucgr.E01038, Eucgr.I01939, Eucgr.A02992, Eucgr.F01579, Eucgr.G02868, Eucgr.C01473, Eucgr.K01503, Eucgr.D00955, Eucgr.C00894, Eucgr.A00239, Eucgr.J02160, Eucgr.C02439, Eucgr.B01830, Eucgr.E00519, Eucgr.H02486, Eucgr.C02679, Eucgr.K00818, Eucgr.J00230, Eucgr.L03694,
Eucgr.L03012, Eucgr.E02550, Eucgr.E00113, Eucgr.I00975, Eucgr.F00032, Eucgr.H00564, Eucgr.L03443, Eucgr.D00188, Eucgr.G00993, Eucgr.A02737, Eucgr.G01640, Eucgr.L00304, Eucgr.K03142, Eucgr.K02544, Eucgr.I01182, Eucgr.K00737, Eucgr.E01901, Eucgr.B03054, Eucgr.E00459, Eucgr.J03179, Eucgr.D00875, Eucgr.G00623, Eucgr.F03956, Eucgr.I01751, Eucgr.L00624,
Eucgr.B00853, Eucgr.J01746, Eucgr.I00558, Eucgr.B00831, Eucgr.G02258, Eucgr.A01357, Eucgr.K00054, Eucgr.L03383, Eucgr.A02672, Eucgr.G02453, Eucgr.G02957, Eucgr.G01766, Eucgr.C00100, Eucgr.K01830, Eucgr.G00648, Eucgr.C01278, Eucgr.K02807, Eucgr.L02704, Eucgr.E00526, Eucgr.I00932, Eucgr.K02904, Eucgr.E00552, Eucgr.J03028, Eucgr.E00998, Eucgr.K01086,
Eucgr.E02024, Eucgr.B03574, Eucgr.F01160, Eucgr.J00945, Eucgr.E03839, Eucgr.E01545, Eucgr.F02159, Eucgr.B01387, Eucgr.F03800, Eucgr.F01992, Eucgr.D00909, Eucgr.K00168, Eucgr.B02596, Eucgr.B03962, Eucgr.D02603, Eucgr.L03499, Eucgr.B03961, Eucgr.B00032, Eucgr.J02609, Eucgr.A00036, Eucgr.B01769, Eucgr.F02862, Eucgr.K00540, Eucgr.D01084, Eucgr.I02732,
Eucgr.L00820, Eucgr.C00197, Eucgr.B00875, Eucgr.K03203, Eucgr.K01742, Eucgr.C01418, Eucgr.B00111, Eucgr.G00373, Eucgr.E01755, Eucgr.D00578, Eucgr.C01156, Eucgr.K01705, Eucgr.G00809, Eucgr.A01317, Eucgr.H04636, Eucgr.F04174, Eucgr.G03190, Eucgr.H04386, Eucgr.C00960, Eucgr.H00804, Eucgr.K00595, Eucgr.A02543, Eucgr.H00389, Eucgr.H03942, Eucgr.A01599,
Eucgr.A00833, Eucgr.C00299, Eucgr.H03438, Eucgr.F01709, Eucgr.I00150, Eucgr.D01097, Eucgr.H00259, Eucgr.L01513, Eucgr.L00721, Eucgr.C02103, Eucgr.F01755, Eucgr.D01353, Eucgr.B01496, Eucgr.B03939, Eucgr.C04151, Eucgr.K02422, Eucgr.G02720, Eucgr.B02267, Eucgr.K01952, Eucgr.A00422, Eucgr.K00076, Eucgr.D00668, Eucgr.D01725, Eucgr.E00457, Eucgr.H03319,
Eucgr.K01546, Eucgr.G01770, Eucgr.G02713, Eucgr.C02875, Eucgr.D02526, Eucgr.C02674, Eucgr.I01544, Eucgr.K02953, Eucgr.G01884, Eucgr.K03412, Eucgr.B03317, Eucgr.L00037, Eucgr.E03789, Eucgr.J00693, Eucgr.A02986, Eucgr.D01848, Eucgr.K00601, Eucgr.J01076, Eucgr.H00620, Eucgr.I00055, Eucgr.A01527, Eucgr.J00228, Eucgr.K02240, Eucgr.K03543, Eucgr.H04584,
Eucgr.B00382, Eucgr.H04217, Eucgr.D00965, Eucgr.J00639, Eucgr.I00536, Eucgr.B01584, Eucgr.H00421, Eucgr.J00180, Eucgr.J02173, Eucgr.E02239, Eucgr.H02900, Eucgr.A01576, Eucgr.B00887, Eucgr.I01706, Eucgr.G02342, Eucgr.D02366, Eucgr.D02658, Eucgr.J01916, Eucgr.K00895, Eucgr.B03679, Eucgr.I01219, Eucgr.C03408, Eucgr.G01944, Eucgr.E01357, Eucgr.C01745,
Eucgr.I02622, Eucgr.H02704, Eucgr.E01709, Eucgr.C00771, Eucgr.K02884, Eucgr.B00489, Eucgr.L02297, Eucgr.C03901, Eucgr.F01114, Eucgr.H02549, Eucgr.F02635, Eucgr.F00164, Eucgr.B03981, Eucgr.A02133, Eucgr.I02675, Eucgr.B02192, Eucgr.C04138, Eucgr.K01353, Eucgr.H00470, Eucgr.F03258, Eucgr.I00199, Eucgr.C01330, Eucgr.G02094, Eucgr.J01430, Eucgr.A02140,
Eucgr.H00214, Eucgr.G02521, Eucgr.C01777, Eucgr.C02447, Eucgr.H00292, Eucgr.J00386, Eucgr.C03820, Eucgr.F03678, Eucgr.F03183, Eucgr.B01406, Eucgr.L01729, Eucgr.K00111, Eucgr.E04107, Eucgr.D02536, Eucgr.H05101, Eucgr.I01547, Eucgr.K01562, Eucgr.B03693, Eucgr.I00807, Eucgr.D02509, Eucgr.J01209, Eucgr.I01080, Eucgr.F01472, Eucgr.E01172, Eucgr.G01368,
Eucgr.C02659, Eucgr.A02593, Eucgr.E02906, Eucgr.C00496, Eucgr.E01133, Eucgr.L01254, Eucgr.L01821, Eucgr.H00288, Eucgr.J00862, Eucgr.C01581, Eucgr.B03236, Eucgr.F02620, Eucgr.L01103, Eucgr.C02172, Eucgr.H02501, Eucgr.E00492, Eucgr.J01261, Eucgr.K00906, Eucgr.B00627, Eucgr.I01048, Eucgr.E00401, Eucgr.G00036, Eucgr.A01057, Eucgr.H03858, Eucgr.K01471,
Eucgr.B01946, Eucgr.D00426, Eucgr.J02856, Eucgr.C01586, Eucgr.E03347, Eucgr.J01726, Eucgr.A00858, Eucgr.E02654, Eucgr.J00794, Eucgr.H04424, Eucgr.E03123, Eucgr.G00548, Eucgr.G00401, Eucgr.B01188, Eucgr.B03588, Eucgr.B02120, Eucgr.H05069, Eucgr.B02829, Eucgr.B03435, Eucgr.J00125, Eucgr.L03465, Eucgr.H02548, Eucgr.G02196, Eucgr.I00604, Eucgr.B00039,
Eucgr.G02459, Eucgr.K00941, Eucgr.F02494, Eucgr.A01589, Eucgr.L00218, Eucgr.K00822, Eucgr.I01383, Eucgr.J00777, Eucgr.D01761, Eucgr.J00163, Eucgr.D02601, Eucgr.H02744, Eucgr.C00996, Eucgr.B01492, Eucgr.H04597, Eucgr.H03411, Eucgr.L00643, Eucgr.H03306, Eucgr.D02181, Eucgr.E03956, Eucgr.B00537, Eucgr.J02382, Eucgr.H03462, Eucgr.A02507, Eucgr.H04600,
Eucgr.G02132, Eucgr.F01475, Eucgr.G00556, Eucgr.B00226, Eucgr.C04091, Eucgr.D02553, Eucgr.G01324, Eucgr.I01250, Eucgr.K01849, Eucgr.G03125, Eucgr.A02839, Eucgr.B00651, Eucgr.I02097, Eucgr.I02230, Eucgr.A00543, Eucgr.J00698, Eucgr.E03114, Eucgr.E00027, Eucgr.J03141, Eucgr.I02468, Eucgr.B00510, Eucgr.B02534, Eucgr.K03454, Eucgr.I00375, Eucgr.J00737,
Eucgr.G01176, Eucgr.K00844, Eucgr.B01122, Eucgr.E02205, Eucgr.C01410, Eucgr.A00375, Eucgr.H04779, Eucgr.B01722, Eucgr.K01028, Eucgr.I01144, Eucgr.H03182, Eucgr.K02925, Eucgr.G02473, Eucgr.D01626, Eucgr.B00667, Eucgr.C04180, Eucgr.H01012, Eucgr.H03449, Eucgr.H01410, Eucgr.I02303, Eucgr.H04616, Eucgr.J02376, Eucgr.L00398, Eucgr.H03638, Eucgr.F03823,
Eucgr.B00587, Eucgr.A00492, Eucgr.J00449, Eucgr.B02861, Eucgr.G01038, Eucgr.B00251, Eucgr.G00449, Eucgr.I01943, Eucgr.B00398, Eucgr.E01900, Eucgr.H02035, Eucgr.B02210, Eucgr.E03441, Eucgr.C03835, Eucgr.H05146, Eucgr.E01907, Eucgr.A01960, Eucgr.I01708, Eucgr.I02222, Eucgr.D02219, Eucgr.B03642, Eucgr.G02409, Eucgr.H01267, Eucgr.B03545, Eucgr.B03454,
Eucgr.E02492, Eucgr.E01348, Eucgr.I00373, Eucgr.K01975, Eucgr.K02311, Eucgr.G02689, Eucgr.C02504, Eucgr.H02484, Eucgr.A02156, Eucgr.E03348, Eucgr.B03745, Eucgr.E01132, Eucgr.F00331, Eucgr.L02986, Eucgr.G02870, Eucgr.K00382, Eucgr.E03703, Eucgr.H03403, Eucgr.K01761, Eucgr.B01431, Eucgr.J02194, Eucgr.H05060, Eucgr.G02906, Eucgr.D02481, Eucgr.J00944,
Eucgr.K01572, Eucgr.B00841, Eucgr.J02169, Eucgr.C00455, Eucgr.G02100, Eucgr.L01830, Eucgr.K02941, Eucgr.H02633, Eucgr.B00340, Eucgr.A00891, Eucgr.E01151, Eucgr.I00051, Eucgr.G00656, Eucgr.L01104, Eucgr.J02496, Eucgr.I01604, Eucgr.C00634, Eucgr.L01337, Eucgr.E04316, Eucgr.C01995, Eucgr.G02754, Eucgr.B02272, Eucgr.I01995, Eucgr.H00337, Eucgr.B02694,
Eucgr.E00782, Eucgr.H00089, Eucgr.B02881, Eucgr.L03117, Eucgr.C01260, Eucgr.K00269, Eucgr.H01109, Eucgr.F03635, Eucgr.D02528, Eucgr.B00644, Eucgr.G00990, Eucgr.F03123, Eucgr.K00594, Eucgr.I02260, Eucgr.I00101, Eucgr.H02495, Eucgr.L00681, Eucgr.A01096, Eucgr.F03738, Eucgr.G03196, Eucgr.H04484, Eucgr.D00553, Eucgr.H04728, Eucgr.G00337, Eucgr.A01814,
Eucgr.B00568, Eucgr.G02886, Eucgr.I02096, Eucgr.B02707, Eucgr.B02066, Eucgr.E00173, Eucgr.B01385, Eucgr.J02293, Eucgr.G00080, Eucgr.B02997, Eucgr.I00093, Eucgr.L03228, Eucgr.K01112, Eucgr.D02286, Eucgr.D01928, Eucgr.H04746, Eucgr.E01003, Eucgr.C01400, Eucgr.K00301, Eucgr.H01123, Eucgr.I02404, Eucgr.J01259, Eucgr.G02611, Eucgr.J01624, Eucgr.K01122,
Eucgr.F01910, Eucgr.K02508, Eucgr.E02433, Eucgr.K03411, Eucgr.L02714
